EMBL GEMs Paenibacillus glucanolyticus 5162: Reactions with no subsystem
Organism: Paenibacillus glucanolyticus 5162
16 reactions and 15 genes.

reaction | equation | compartment | EC | gene rule | PMID
CYSTAi: Cysteine transaminase irreversible | L-Glutamate + Mercaptopyruvate -> 2-Oxoglutarate + L-Cysteine | cytosol | 2.6.1.3 | WDY75_RS07535 | -
CYSLY3: Cysteine lyase (nadph) | L-Cysteine + H+ + Nicotinamide adenine dinucleotide phosphate - reduced -> L-Alanine + Hydrogen sulfide + Nicotinamide adenine dinucleotide phosphate | cytosol | - | WP_036640552.1 | -
Growth: Biomass reaction | 0.000215957 10-Formyltetrahydrofolate + 0.497466 L-Alanine + 0.000215957 S-Adenosyl-L-methionine + 0.286451 L-Arginine + 0.233442 L-Asparagine + 0.233442 L-Aspartate + 52.4155 ATP + 0.00504062 Calcium + 0.00504062 Chloride + 0.000557809 Coenzyme A + 9.68419e-05 Co2+ + 0.129292 CTP + 0.000686609 Cu2+ + 0.0886878 L-Cysteine + 0.0253397 DATP + 0.0261638 DCTP + 0.0261638 DGTP + 0.0253397 DTTP + 0.000215957 Flavin adenine dinucleotide oxidized + 0.00650293 Fe2+ + 0.00756142 Fe3+ + 0.254849 L-Glutamine + 0.254849 L-Glutamate + 0.59329 Glycine + 0.208303 GTP + 47.0666 H2O + 0.0917461 L-Histidine + 0.281354 L-Isoleucine + 0.189029 Potassium + 0.436303 L-Leucine + 0.332324 L-Lysine + 0.148832 L-Methionine + 0.00840103 Magnesium + 0.000215957 5,10-Methylenetetrahydrofolate + 0.000669178 Mn2+ + 9.68419e-05 Menaquinol 8 + 0.00177318 Nicotinamide adenine dinucleotide + 0.000432883 Nicotinamide adenine dinucleotide phosphate + 0.179414 L-Phenylalanine + 0.214074 L-Proline + 0.000215957 Pyridoxal 5'-phosphate + 0.000215957 Riboflavin + 0.208977 L-Serine + 0.004201 Sulfate + 0.000215957 5,6,7,8-Tetrahydrofolate + 0.000215957 Thiamine diphosphate + 0.245675 L-Threonine + 0.0550478 L-Tryptophan + 0.133541 L-Tyrosine + 0.0968419 Undecaprenyl-diphospho-N-acetylmuramoyl-(N-acetylglucosamine)-L-ala-D-glu-meso-2,6-diaminopimeloyl-D-ala-D-ala + 0.139553 UTP + 0.409798 L-Valine + 0.000330231 Zinc -> 52.2462 ADP + 52.2462 H+ + 52.242 Phosphate + 0.749462 Diphosphate | cytosol | - | - | -
SHSL1_1: O succinylhomoserine lyase  L cysteine | L-Cysteine + O-Succinyl-L-homoserine -> H+ + Succinate + L Cystathionine | cytosol | - | WDY75_RS07370 | -
CYSTGL_1: Cystathionine g lyase | H2O + L Cystathionine -> 2-Oxobutanoate + L-Cysteine + Ammonium | cytosol | - | WDY75_RS07370 | -
CYSTL_1: Cystathionine b lyase | H2O + L Cystathionine -> L-Homocysteine + Ammonium + Pyruvate | cytosol | - | WP_083676842.1 | -
FLDO: NAD(P)H-flavin oxidoreductase | Reduced FMN + Nicotinamide adenine dinucleotide phosphate -> FMN + H+ + Nicotinamide adenine dinucleotide phosphate - reduced | cytosol | 1.5.1.39 | WP_036637094.1 | -
FRNDPR2r_1: Ferredoxin : nadp reductase | H+ + Nicotinamide adenine dinucleotide - reduced + 2 Nicotinamide adenine dinucleotide phosphate + Ferredoxin (reduced form 4:2) -> Nicotinamide adenine dinucleotide + 2 Nicotinamide adenine dinucleotide phosphate - reduced + Ferredoxin (oxidized form 4:2) | cytosol | - | WP_081742865.1 | -
GTHPe_1: Glutathione peroxidase | Oxidized glutathione + 2 H2O <-> 2 Reduced glutathione + Hydrogen peroxide | extracellular space | - | WP_036640188.1 | -
HACD1_2: 3 hydroxyacyl CoA dehydrogenase  acetoacetyl CoA | Acetoacetyl-CoA + H+ + Nicotinamide adenine dinucleotide - reduced <-> Nicotinamide adenine dinucleotide + S 3 Hydroxybutyryl CoA | cytosol | - | WDY75_RS19740 or WP_036644351.1 | -
ECOAH1_2: 3 hydroxyacyl CoA dehydratase  3 hydroxybutanoyl CoA | S 3 Hydroxybutyryl CoA <-> Crotonoyl-CoA + H2O | cytosol | - | - | -
ICH: IMP cyclohydrolase | 5-Formamido-1-(5-phospho-D-ribosyl)imidazole-4-carboxamide -> H2O + IMP | cytosol | 3.5.4.10 | purH | -
KARA1i: Acetohydroxy acid isomeroreductase | (S)-2-Acetolactate + H+ + Nicotinamide adenine dinucleotide phosphate - reduced -> (R)-2,3-Dihydroxy-3-methylbutanoate + Nicotinamide adenine dinucleotide phosphate | cytosol | 1.1.1.86 | WP_036639716.1 | -
NCTPPRT: Nicotinate phosphoribosyltransferase | Nicotinate D-ribonucleotide + Diphosphate <-> H+ + Nicotinate + 5-Phospho-alpha-D-ribose 1-diphosphate | cytosol | - | WDY75_RS12245 | -
PGK_1: Phosphoglycerate kinase | 3-Phospho-D-glyceroyl phosphate + ADP <-> 3-Phospho-D-glycerate + ATP | cytosol | - | WDY75_RS29600 | -
PGM_1: Phosphoglycerate mutase | 3-Phospho-D-glycerate <-> D-Glycerate 2-phosphate | cytosol | 5.4.2.12 | gpmI or WP_036636867.1 | -